CTP biosynthesis via de novo pathway in Leptospira hartskeerlii

Class: Pyrimidine metabolism. Proteins placed by automatic annotation (unreviewed entries).

Sub-pathway: UDP from UMP (UMPK route)
Step 1 of 1: UMP kinase (EC 2.7.4.22). Genes: pyrH (CH357_16400, A0A2M9X982)
  UMP + ATP = UDP + ADP [RHEA:24400]

Sub-pathway: CTP from UDP
Step 2 of 2: CTP synthase (glutamine hydrolyzing) (EC 6.3.4.2). Genes: pyrG (CH357_06030, A0A2M9XEE4)
  UTP + L-glutamine + ATP + H2O = CTP + L-glutamate + ADP + phosphate + 2 H(+) [RHEA:26426]
  UTP + NH4(+) + ATP = CTP + ADP + phosphate + 2 H(+) [RHEA:16597]
  L-glutamine + H2O = L-glutamate + NH4(+) [RHEA:15889]
